Organism: Rhizobacter gummiphilus. Proteins placed by automatic annotation (unreviewed entries).

Sub-pathway: adenosylcobalamin from cob(II)yrinate a,c-diamide
Step 2 of 7: corrinoid adenosyltransferase (EC 2.5.1.17). Genes: A4W93_09270 (A0A1W6L726)
  2 cob(II)alamin + reduced [electron-transfer flavoprotein] + 2 ATP = 2 adenosylcob(III)alamin + 2 triphosphate + oxidized [electron-transfer flavoprotein] + 3 H(+) [RHEA:28671]
  2 cob(II)yrinate a,c diamide + reduced [electron-transfer flavoprotein] + 2 ATP = 2 adenosylcob(III)yrinate a,c-diamide + 2 triphosphate + oxidized [electron-transfer flavoprotein] + 3 H(+) [RHEA:11528]
Step 5 of 7: adenosylcobinamide-phosphate guanylyltransferase (EC 2.7.7.62); adenosylcobinamide kinase (EC 2.7.1.156). Genes: A4W93_09245 (A0A1W6L6W3)
  adenosylcob(III)inamide phosphate + GTP + H(+) = adenosylcob(III)inamide-GDP + diphosphate [RHEA:22712]
  adenosylcob(III)inamide + ATP = adenosylcob(III)inamide phosphate + ADP + H(+) [RHEA:15769]
  adenosylcob(III)inamide + GTP = adenosylcob(III)inamide phosphate + GDP + H(+) [RHEA:15765]
Step 7 of 7: adenosylcobinamide-GDP ribazoletransferase (EC 2.7.8.26). Genes: cobS (A4W93_09295, A0A1W6LHZ2)
  alpha-ribazole 5'-phosphate + adenosylcob(III)inamide-GDP = adenosylcob(III)alamin 5'-phosphate + GMP + H(+) [RHEA:23560]
  alpha-ribazole + adenosylcob(III)inamide-GDP = adenosylcob(III)alamin + GMP + H(+) [RHEA:16049]

Not placed at a step:
Other members. Genes: cobD (A4W93_09275, A0A1W6L7A2), cobQ (A4W93_09285, A0A1W6L7G9), cobD (A4W93_18135, A0A1W6LBW7)

Pathway: adenosylcobalamin biosynthesis (cofactor biosynthesis) in Rhizobacter gummiphilus.
